# Peroxisome - Peterkaempfera podocarpi
KEGG pathway ppod04146
Organism: Peterkaempfera podocarpi (Prokaryotes > Bacteria > Actinomycetota > Peterkaempfera)
Derived from the reference map by orthology, which does not show that the pathway is active here.
Only part of this genome's gene assignments is listed here.
Class: Cellular Processes > Transport and catabolism

Genes:
* AB0761_03685: CaiB/BaiF CoA transferase family protein [K01796; EC 5.1.99.4]
* AB0761_08970: AMP-binding protein [K01897; EC 6.2.1.3]
* AB0761_26415: long-chain fatty acid--CoA ligase [K01897; EC 6.2.1.3]
* nudC (AB0761_15050): NAD+ diphosphatase [K03426; EC 3.6.1.22]
